Organism: Equus caballus

Ligands in cell-cell communication lists:
1. ADAM15: listed by ConnectomeDB2025; inferred from the human pair; PMID 9516430, 9914169
2. ADAM23: listed by ConnectomeDB2025; inferred from the human pair; PMID 10749942, 19549921
3. ANGPTL3: listed by ConnectomeDB2025; inferred from the human pair; PMID 11877390
4. AZGP1: listed by ConnectomeDB2025; inferred from the human pair; PMID 9813179
5. CCN1: listed by ConnectomeDB2025; inferred from the human pair; PMID 11287419, 9446626
6. CCN3: listed by ConnectomeDB2025; inferred from the human pair; PMID 12695522
7. CD40LG: listed by ConnectomeDB2025; inferred from the human pair; PMID 11875495, 22461623, 31331973, 33571526
8. COL18A1: listed by ConnectomeDB2025; inferred from the human pair; PMID 12682293
9. COL4A3: listed by ConnectomeDB2025; inferred from the human pair; PMID 10493512, 14610079
10. COMP: listed by ConnectomeDB2025; inferred from the human pair; PMID 20033473
11. CX3CL1: listed by ConnectomeDB2025; inferred from the human pair; PMID 23125415, 24789099
12. CXCL12: listed by ConnectomeDB2025; inferred from the human pair; PMID 29301984
13. DMP1: listed by ConnectomeDB2025; inferred from the human pair; PMID 21642437
14. EDIL3: listed by ConnectomeDB2025; inferred from the human pair; PMID 10196194, 28846069
15. EGFL7: listed by ConnectomeDB2025; inferred from the human pair; PMID 29483510
16. FBLN2: listed by ConnectomeDB2025; inferred from the human pair; PMID 10848816, 7543056
17. FBN1: listed by ConnectomeDB2025; inferred from the human pair; PMID 12807887, 17158881, 20686071
18. FCER2: listed by ConnectomeDB2025; inferred from the human pair; PMID 22560905
19. FGA (Fibrinogen alpha chain (Fragment)): listed by ConnectomeDB2025; inferred from the human pair; PMID 10747940, 15031111, 23551977
20. FGB (Fibrinogen beta chain (Fragment)): listed by ConnectomeDB2025; inferred from the human pair; PMID 15031111, 2018974, 23551977
21. FGF1: listed by ConnectomeDB2025; inferred from the human pair; PMID 18441324, 20422052
22. FGF2: listed by ConnectomeDB2025; inferred from the human pair; PMID 28302677
23. FGG: listed by ConnectomeDB2025; inferred from the human pair; PMID 15031111, 15378069, 18710925, 23551977
24. FN1 (Fibronectin): listed by ConnectomeDB2025; inferred from the human pair; PMID 15031111, 26631735, 28092265
25. HMGB1 (High mobility group protein B1): listed by ConnectomeDB2025; inferred from the human pair; PMID 20826760
26. IBSP: listed by ConnectomeDB2025; inferred from the human pair; PMID 9699501
27. ICAM4: listed by ConnectomeDB2025; inferred from the human pair; PMID 15355350
28. IGF1 (Insulin-like growth factor 1 (Fragment)): listed by ConnectomeDB2025; inferred from the human pair; PMID 19578119
29. IGF2 (Insulin-like growth factor 2): listed by ConnectomeDB2025; inferred from the human pair; PMID 28873464
30. IL1B (Interleukin-1 beta): listed by ConnectomeDB2025; inferred from the human pair; PMID 29030430
31. IL32: listed by ConnectomeDB2025; inferred from the human pair; PMID 30391782
32. L1CAM: listed by ConnectomeDB2025; inferred from the human pair; PMID 9396761
33. LAMA4: listed by ConnectomeDB2025; inferred from the human pair; PMID 12454288
34. LGALS3: listed by ConnectomeDB2025; inferred from the human pair; PMID 28893801
35. MFGE8: listed by ConnectomeDB2025; inferred from the human pair; PMID 24441829
36. NID1: listed by ConnectomeDB2025; inferred from the human pair; PMID 7797588, 8831898, 9686320
37. NRG1: listed by ConnectomeDB2025; inferred from the human pair; PMID 20682778
38. PECAM1: listed by ConnectomeDB2025; inferred from the human pair; PMID 7542249
39. PLA2G2A: listed by ConnectomeDB2025; inferred from the human pair; PMID 18635536, 25398877
40. PLAUR: listed by ConnectomeDB2025; inferred from the human pair; PMID 11053440
41. POSTN: listed by ConnectomeDB2025; inferred from the human pair; PMID 12235007
42. PTN: listed by ConnectomeDB2025; inferred from the human pair; PMID 19141530
43. RELN: listed by ConnectomeDB2025; inferred from the human pair; PMID 28943410
44. SPP1: listed by ConnectomeDB2025; inferred from the human pair; PMID 16005200, 7592829
45. TGM2: listed by ConnectomeDB2025; inferred from the human pair; PMID 10684262
46. THBS1: listed by ConnectomeDB2025; inferred from the human pair; PMID 9169439
47. THY1: listed by ConnectomeDB2025; inferred from the human pair; PMID 18346467, 29212879
48. TNC: listed by ConnectomeDB2025; inferred from the human pair; PMID 10747940, 7693733, 9314546
49. VTN: listed by ConnectomeDB2025; inferred from the human pair; PMID 11331280, 1692034, 1693626
50. VWF: listed by ConnectomeDB2025; inferred from the human pair; PMID 1737795, 18927433

Receptor: ITGB3